Organism: Strongylocentrotus purpuratus. Proteins placed by automatic annotation (unreviewed entries).

Sub-pathway: pyruvate from L-alanine
Step 1 of 1: alanine transaminase (EC 2.6.1.2). Genes: LOC580780 (A0A7M7N7L0)
  L-alanine + 2-oxoglutarate = pyruvate + L-glutamate [RHEA:19453]

Pathway: L-alanine degradation via transaminase pathway (amino-acid degradation) in Strongylocentrotus purpuratus.
